Glycerolipid metabolism in Serpentinimonas raichei
Subsystem of KBase model GCF_000828895.1, a genome-scale metabolic model of Serpentinimonas raichei. It holds 3 reactions and 7 genes.
The model file names no subsystems; reactions are grouped by the subsystem or pathway that their identifiers have in BiGG, VMH, KEGG or MetaCyc, so a group may be only a fragment of its pathway.

reaction | equation | compartment | EC | gene rule | PMID
ATP:glycerol 3-phosphotransferase | ATP + Glycerol <-> ADP + H+ + Glycerol-3-phosphate | cytosol | 2.7.1.30 | SRAA_RS00135 | -
Glycerol:NAD+ oxidoreductase | NAD + Glycerol <-> NADH + H+ + D-Glyceraldehyde | cytosol | 1.1.1.-, 1.1.1.1, 1.1.1.21 | SRAA_RS07980 and SRAA_RS07450 and SRAA_RS10660 | -
D-Glyceraldehyde:NAD+ oxidoreductase | H2O + NAD + D-Glyceraldehyde -> NADH + 2 H+ + Glycerate | cytosol | 1.2.1.3 | SRAA_RS01175 and SRAA_RS10980 and SRAA_RS08395 | -

Genes: SRAA_RS00135, SRAA_RS07980, SRAA_RS07450, SRAA_RS10660, SRAA_RS01175, SRAA_RS10980, SRAA_RS08395